Fatty acid beta-oxidation in Gluconacetobacter takamatsuzukensis

Class: Lipid metabolism. Proteins placed by automatic annotation (unreviewed entries).

Member: 3-hydroxyacyl-CoA dehydrogenase (EC 1.1.1.35). Genes: HLH27_02180 (A0A7W4KBE7)
  a (3S)-3-hydroxyacyl-CoA + NAD(+) = a 3-oxoacyl-CoA + NADH + H(+) [RHEA:22432]
